Organism: Flavobacterium cutihirudinis. Proteins placed by automatic annotation (unreviewed entries).

Other members. Genes: BD847_1768 (A0A3D9FW70)

Pathway: L-arabinan degradation (glycan metabolism) in Flavobacterium cutihirudinis.
